Organism: Lysobacter antibioticus. Proteins placed by automatic annotation (unreviewed entries).

Sub-pathway: L-kynurenine from L-tryptophan
Step 1 of 2: tryptophan 2,3-dioxygenase (EC 1.13.11.11). Genes: kynA (LA76x_1012, A0A0S2F6L8)
  L-tryptophan + O2 = N-formyl-L-kynurenine [RHEA:24536]

Pathway: L-tryptophan degradation via kynurenine pathway (amino-acid degradation) in Lysobacter antibioticus.
